A KEGG organism pathway
Organism: Marinilactibacillus sp. 15R (Prokaryotes > Bacteria > Bacilli > Marinilactibacillus)
Derived from the reference map by orthology, which does not show that the pathway is active here.

[Reaction sequence 1]
(1) 5-(2-Hydroxyethyl)-4-methylthiazole => 4-Methyl-5-(2-phosphooxyethyl)thiazole. ATP + 5-(2-Hydroxyethyl)-4-methylthiazole <=> ADP + 4-Methyl-5-(2-phosphooxyethyl)thiazole (R04448, EC 2.7.1.50). Catalysed by hydroxyethylthiazole kinase: BKP56_01635.
(2) New starting compound: 4-Amino-5-hydroxymethyl-2-methylpyrimidine => 4-Amino-2-methyl-5-(phosphooxymethyl)pyrimidine. ATP + 4-Amino-5-hydroxymethyl-2-methylpyrimidine <=> ADP + 4-Amino-2-methyl-5-(phosphooxymethyl)pyrimidine (R03471, EC 2.7.1.49). Catalysed by hydroxymethylpyrimidine/phosphomethylpyrimidine kinase: BKP56_01625.
(3) 4-Amino-2-methyl-5-(phosphooxymethyl)pyrimidine => 4-Amino-5-hydroxymethyl-2-methylpyrimidine diphosphate. ATP + 4-Amino-2-methyl-5-(phosphooxymethyl)pyrimidine <=> ADP + 4-Amino-5-hydroxymethyl-2-methylpyrimidine diphosphate (R04509, EC 2.7.4.7). Catalysed by hydroxymethylpyrimidine/phosphomethylpyrimidine kinase: BKP56_01625.
(4) 4-Amino-5-hydroxymethyl-2-methylpyrimidine diphosphate + 4-Methyl-5-(2-phosphooxyethyl)thiazole => Thiamin monophosphate. 4-Amino-5-hydroxymethyl-2-methylpyrimidine diphosphate + 4-Methyl-5-(2-phosphooxyethyl)thiazole <=> Diphosphate + Thiamin monophosphate (R03223, EC 2.5.1.3). Catalysed by thiamine-phosphate pyrophosphorylase: BKP56_01630.

[Further reactions]
  Adenylyl-[sulfur-carrier protein] => Thiocarboxy-[sulfur-carrier protein]. [Enzyme]-S-sulfanylcysteine + Adenylyl-[sulfur-carrier protein] + Reduced acceptor <=> AMP + Thiocarboxy-[sulfur-carrier protein] + [Enzyme]-cysteine + Acceptor (R07461, EC 2.8.1.4). Catalysed by tRNA uracil 4-sulfurtransferase: BKP56_07880.
  4-Amino-5-hydroxymethyl-2-methylpyrimidine diphosphate + 2-(2-Carboxy-4-methylthiazol-5-yl)ethyl phosphate => Thiamin monophosphate. 4-Amino-5-hydroxymethyl-2-methylpyrimidine diphosphate + 2-(2-Carboxy-4-methylthiazol-5-yl)ethyl phosphate <=> Thiamin monophosphate + Diphosphate + CO2 (R10712, EC 2.5.1.3). Catalysed by thiamine-phosphate pyrophosphorylase: BKP56_01630.
  Thiamin monophosphate => Thiamine. Thiamin monophosphate + H2O <=> Thiamine + Orthophosphate (R02135, EC 3.1.3.100). Catalysed by ribosome biogenesis GTPase / thiamine phosphate phosphatase: BKP56_08360.
  Thiamine => Thiamin diphosphate. ATP + Thiamine <=> AMP + Thiamin diphosphate (R00619, EC 2.7.6.2). Catalysed by thiamine pyrophosphokinase: BKP56_08370.
  Thiamin diphosphate => Thiamin monophosphate. Thiamin diphosphate + H2O <=> Thiamin monophosphate + Orthophosphate (R00615, EC 3.6.1.-). Catalysed by ribosome biogenesis GTPase / thiamine phosphate phosphatase: BKP56_08360.
  Thiamin diphosphate => Thiamin triphosphate. Thiamin diphosphate + ADP <=> Thiamin triphosphate + AMP (R11319, EC 2.7.4.3). Catalysed by adenylate kinase: BKP56_01730, BKP56_12885, BKP56_12930.
  Thiamine => 4-Amino-5-hydroxymethyl-2-methylpyrimidine + 5-(2-Hydroxyethyl)-4-methylthiazole. Thiamine + H2O <=> 4-Amino-5-hydroxymethyl-2-methylpyrimidine + 5-(2-Hydroxyethyl)-4-methylthiazole + H+ (R02133, EC 3.5.99.2). Catalysed by thiaminase (transcriptional activator TenA): BKP56_01620.
  4-Amino-5-aminomethyl-2-methylpyrimidine => 4-Amino-5-hydroxymethyl-2-methylpyrimidine. 4-Amino-5-aminomethyl-2-methylpyrimidine + H2O <=> 4-Amino-5-hydroxymethyl-2-methylpyrimidine + Ammonia (R09993, EC 3.5.99.2). Catalysed by thiaminase (transcriptional activator TenA): BKP56_01620.
  [Enzyme]-cysteine + L-Cysteine => [Enzyme]-S-sulfanylcysteine. [Enzyme]-cysteine + L-Cysteine <=> [Enzyme]-S-sulfanylcysteine + L-Alanine (R07460, EC 2.8.1.7). Catalysed by cysteine desulfurase: BKP56_07875, BKP56_07980.

The pathway described above: Thiamine metabolism - Marinilactibacillus sp. 15R
KEGG pathway marr00730
Class: Metabolism > Metabolism of cofactors and vitamins

[Modules complete in this genome]
  Thiamine salvage pathway, HMP/HET => TMP (M00899)
